# Thiamine metabolism - Cedecea davisae
KEGG pathway cdav00730
Organism: Cedecea davisae (Prokaryotes > Bacteria > Enterobacteria > Cedecea)
Genes are placed on KEGG's reference pathway by orthology. The organism may not use every step.
Only part of this genome's gene assignments is listed here.
Class: Metabolism > Metabolism of cofactors and vitamins

Reactions
* Adenylyl-[sulfur-carrier protein] => Thiocarboxy-[sulfur-carrier protein]. [Enzyme]-S-sulfanylcysteine + Adenylyl-[sulfur-carrier protein] + Reduced acceptor <=> AMP + Thiocarboxy-[sulfur-carrier protein] + [Enzyme]-cysteine + Acceptor (R07461, EC 2.8.1.4). Catalysed by tRNA uracil 4-sulfurtransferase: thiI (ACG1VR_17955).
* L-Tyrosine => Iminoglycine. L-Tyrosine + S-Adenosyl-L-methionine + Reduced acceptor <=> Iminoglycine + 4-Cresol + 5'-Deoxyadenosine + L-Methionine + Acceptor (R10246, EC 4.1.99.19). Catalysed by 2-iminoacetate synthase: thiH (ACG1VR_21765).
* Thiamin monophosphate => Thiamin diphosphate. ATP + Thiamin monophosphate <=> ADP + Thiamin diphosphate (R00617, EC 2.7.4.16). Catalysed by thiamine-monophosphate kinase: thiL (ACG1VR_17980).
* Thiamin monophosphate => Thiamine. Thiamin monophosphate + H2O <=> Thiamine + Orthophosphate (R02135, EC 3.1.3.1). Catalysed by alkaline phosphatase: phoA (ACG1VR_18145).
* [Enzyme]-cysteine + L-Cysteine => [Enzyme]-S-sulfanylcysteine. [Enzyme]-cysteine + L-Cysteine <=> [Enzyme]-S-sulfanylcysteine + L-Alanine (R07460, EC 2.8.1.7). Catalysed by cysteine desulfurase: iscS (ACG1VR_05275).
